One subsystem of EMBL GEMs Prosthecobacter debontii ATCC 700200, a genome-scale metabolic model of Prosthecobacter debontii ATCC 700200: 3 reactions and 2 genes.
The model file names no subsystems; reactions are grouped by the subsystem or pathway that their identifiers have in BiGG, VMH, KEGG or MetaCyc, so a group may be only a fragment of its pathway.

reaction | equation | compartment | EC | gene rule | PMID
Dihydroneopterin aldolase | Dihydroneopterin -> Glycolaldehyde + 2 Amino 4 hydroxy 6 hydroxymethyl 7 8 dihydropteridine | cytosol | - | - | -
Dihydropteroate synthase | 4-Aminobenzoate + 2 Amino 4 hydroxy 6 hydroxymethyl 7 8 dihydropteridine -> Dihydropteroate + H2O | cytosol | - | WP_078814901.1 | -
PABB | Chorismate + Ammonium -> 4-amino-4-deoxychorismate + H2O | cytosol | 2.6.1.85 | WP_078814477.1 | -

Subsystem: Folate biosynthesis